A KEGG organism pathway
Organism: Owenweeksia hongkongensis (Prokaryotes > Bacteria > Bacteroidota > Owenweeksia)
Projected from a reference pathway through KEGG orthologs, so not all of it need apply to this organism.

[Reactions]
- UDP-glucose <=> UDP-glucuronate. UDP-glucose + H2O + 2 NAD+ <=> UDP-glucuronate + 2 NADH + 2 H+ (R00286, EC 1.1.1.22). Catalysed by UDPglucose 6-dehydrogenase: Oweho_1670.
- L-Xylulose <=> L-Lyxose (R01906, EC 5.3.1.-). Catalysed by L-rhamnose isomerase / sugar isomerase: Oweho_2033.
- 4-Deoxy-L-threo-hex-4-enopyranuronate <=> 5-Dehydro-4-deoxy-D-glucuronate (R13196, EC 4.2.99.25). Catalysed by unsaturated pyranuronate lyase: Oweho_2212.
- D-Ribulose 5-phosphate <=> D-Xylulose 5-phosphate (R01529, EC 5.1.3.1). Catalysed by ribulose-phosphate 3-epimerase: Oweho_1519.

Name of this pathway: Pentose and glucuronate interconversions - Owenweeksia hongkongensis
KEGG pathway oho00040
Class: Metabolism > Carbohydrate metabolism
